One subsystem of AGORA2 Bacteroides barnesiae DSM 18169 JCM 13652, a genome-scale metabolic model of Bacteroides barnesiae DSM 18169 JCM 13652, version 2.01: 8 reactions and 8 genes.

reaction | equation | compartment | EC | gene rule | PMID
5aizc decarboxylase | 5-amino-1-(5-phospho-D-ribosyl)imidazole-4-carboxylate + proton -> 5-amino-1-(5-phospho-D-ribosyl)imidazole + Carbon dioxide | cytosol | 4.1.1.21 | (unknown gene and purE [C510_RS0104480]) or purE [C510_RS0104480] | -
5-Nucleotidase (IMP) | Water + IMP -> Inosine + hydrogenphosphate | cytosol | 3.1.3.5, 3.1.3.99 | C510_RS0102785 or C510_RS0114765 or C510_RS0114760 | -
Purine-Nucleoside Phosphorylase (Inosine) | Inosine + hydrogenphosphate <-> Hypoxanthine + alpha-D-Ribose 1-phosphate | cytosol | 2.4.2.1, 2.4.2.15 | C510_RS0108330 or C510_RS0113480 | -
Purine-Nucleoside Phosphorylase (Deoxyinosine) | Deoxyinosine + hydrogenphosphate <-> 2-Deoxy-D-ribose 1-phosphate + Hypoxanthine | cytosol | 2.4.2.1, 2.4.2.4 | C510_RS0108330 or C510_RS0113480 | -
Purine-Nucleoside Phosphorylase (Deoxyadenosine) | 2-deoxyadenosine + hydrogenphosphate <-> 2-Deoxy-D-ribose 1-phosphate + Adenine | cytosol | 2.4.2.1 | C510_RS0108330 or C510_RS0113480 | -
Purine-Nucleoside Phosphorylase (Deoxyguanosine) | Deoxyguanosine + hydrogenphosphate <-> 2-Deoxy-D-ribose 1-phosphate + Guanine | cytosol | 2.4.2.1, 2.4.2.4 | C510_RS0108330 or C510_RS0113480 | -
Purine-Nucleoside Phosphorylase (Guanosine) | Guanosine + hydrogenphosphate <-> Guanine + alpha-D-Ribose 1-phosphate | cytosol | 2.4.2.1, 2.4.2.15 | C510_RS0108330 or C510_RS0113480 | -
Xanthine phosphoribosyltransferase, reversible | Diphosphate + Xanthosine 5-phosphate <-> 5-Phospho-alpha-D-ribose 1-diphosphate + Xanthine | cytosol | 2.4.2.22, 2.4.2.8 | hpt [C510_RS0112320] or xpt [C510_RS0112975] | -

Genes: purE, C510_RS0102785, C510_RS0114765, C510_RS0114760, C510_RS0108330, C510_RS0113480, hpt, xpt

Subsystem: Purine catabolism